CTP biosynthesis via de novo pathway in Lishizhenia tianjinensis

Class: Pyrimidine metabolism. Proteins placed by automatic annotation (unreviewed entries).

Sub-pathway: UDP from UMP (UMPK route)
Step 1 of 1: UMP kinase (EC 2.7.4.22). Genes: pyrH (SAMN05216474_3044, A0A1I7BS32)
  UMP + ATP = UDP + ADP [RHEA:24400]

Sub-pathway: CTP from UDP
Step 2 of 2: CTP synthase (glutamine hydrolyzing) (EC 6.3.4.2). Genes: pyrG (SAMN05216474_3115, A0A1I7BV10)
  UTP + L-glutamine + ATP + H2O = CTP + L-glutamate + ADP + phosphate + 2 H(+) [RHEA:26426]
  UTP + NH4(+) + ATP = CTP + ADP + phosphate + 2 H(+) [RHEA:16597]
  L-glutamine + H2O = L-glutamate + NH4(+) [RHEA:15889]
